Organism: Algoriphagus antarcticus. Proteins placed by automatic annotation (unreviewed entries).

Member: tRNA (guanine(46)-N(7))-methyltransferase (EC 2.1.1.33). Genes: trmB (C8N25_10757, A0A3E0DW84)
  guanosine(46) in tRNA + S-adenosyl-L-methionine = N(7)-methylguanosine(46) in tRNA + S-adenosyl-L-homocysteine [RHEA:42708]

Pathway: N(7)-methylguanine-tRNA biosynthesis (trna modification) in Algoriphagus antarcticus.
